# thyroid hormone signaling pathway

Organism: Ictidomys tridecemlineatus
Source: Rat Genome Database Pathway Ontology annotations
Evidence codes: ISO sequence orthology

Thyroid hormone (TH) signaling pathway plays important roles in glucose and lipid metabolism. The TH receptors are nuclear receptors that once activated act as transcription factors. Low levels of TH stimulate the release of thyrotropin-releasing hormone (TRH) from the hypothalamus, in turn stimulating the secretion of thyroid-stimulating hormone (TSH) from the pituitary whose signaling then triggers TH production. TRH, TSH and TH signaling pathways are part of the hypothalamic-pituitary-thyroid (HPT) axis for which TH itself provides a negative regulatory loop.

Genes annotated directly (1):
- Ncoa6 (nuclear receptor coactivator 6): ISO PMID:10866662

Identifier: PW:0000501
Synonyms: TH signaling pathway
Parent terms: is a signaling pathway pertinent to the brain and nervous system; is a tyrosine-based hormone signaling pathway
